Histidine metabolism in Roseinatronobacter thiooxidans ALG1
Subsystem of EMBL GEMs Roseinatronobacter thiooxidans ALG1, a genome-scale metabolic model of Roseinatronobacter thiooxidans ALG1. It holds 11 reactions and 11 genes.
The model file names no subsystems; reactions are grouped by the subsystem or pathway that their identifiers have in BiGG, VMH, KEGG or MetaCyc, so a group may be only a fragment of its pathway.

1. Allantoate amidinohydrolase  reversible, EC 3.5.3.4
   Allantoate + H2O ⇌ (-)-Ureidoglycolate + Urea  (cytosol)

2. Phosphoribosylpyrophosphate synthetase, EC 2.7.6.1
   ATP + Alpha-D-Ribose 5-phosphate ⇌ AMP + H+ + 5-Phospho-alpha-D-ribose 1-diphosphate  (cytosol)
   Genes: WP_071469854.1

3. ATP phosphoribosyltransferase, EC 2.4.2.17
   ATP + 5-Phospho-alpha-D-ribose 1-diphosphate → Diphosphate + 1-(5-Phosphoribosyl)-ATP  (cytosol)
   Genes: WP_071468311.1

4. Phosphoribosyl-ATP pyrophosphatase, EC 3.6.1.31
   H2O + 1-(5-Phosphoribosyl)-ATP → H+ + Diphosphate + 1-(5-Phosphoribosyl)-AMP  (cytosol)
   Genes: WP_071468902.1 or WP_071471036.1

5. Phosphoribosyl-AMP cyclohydrolase, EC 3.5.4.19
   H2O + 1-(5-Phosphoribosyl)-AMP → 1-(5-Phosphoribosyl)-5-[(5-phosphoribosylamino)methylideneamino]imidazole-4-carboxamide  (cytosol)
   Genes: WP_071468902.1 or WP_071471036.1

6. 1-(5-phosphoribosyl)-5-[(5-phosphoribosylamino)methylideneamino)imidazole-4-carboxamide isomerase, EC 5.3.1.16
   1-(5-Phosphoribosyl)-5-[(5-phosphoribosylamino)methylideneamino]imidazole-4-carboxamide ⇌ 5-[(5-phospho-1-deoxyribulos-1-ylamino)methylideneamino]-1-(5-phosphoribosyl)imidazole-4-carboxamide  (cytosol)
   Genes: WP_071470774.1

7. Imidazole-glycerol-3-phosphate synthase, EC 4.1.3.-
   L-Glutamine + 5-[(5-phospho-1-deoxyribulos-1-ylamino)methylideneamino]-1-(5-phosphoribosyl)imidazole-4-carboxamide → 5-Amino-1-(5-Phospho-D-ribosyl)imidazole-4-carboxamide + D-erythro-1-(Imidazol-4-yl)glycerol 3-phosphate + L-Glutamate + H+  (cytosol)
   Genes: WP_071468964.1 and WP_071471107.1

8. Imidazoleglycerol-phosphate dehydratase, EC 4.2.1.19
   D-erythro-1-(Imidazol-4-yl)glycerol 3-phosphate → H2O + 3-(Imidazol-4-yl)-2-oxopropyl phosphate  (cytosol)
   Genes: WP_071469144.1

9. Histidinol-phosphate transaminase, EC 2.6.1.9
   L-Glutamate + 3-(Imidazol-4-yl)-2-oxopropyl phosphate → 2-Oxoglutarate + L-Histidinol phosphate  (cytosol)
   Genes: WP_071468179.1

10. Histidinol-phosphatase, EC 3.1.3.15
   H2O + L-Histidinol phosphate → L-Histidinol + Phosphate  (cytosol)
   Genes: WP_071468118.1

11. Histidinol dehydrogenase, EC 1.1.1.23
   H2O + L-Histidinol + 2 NAD+ → 3 H+ + L-Histidine + 2 NADH  (cytosol)
   Genes: WP_071468321.1